L-isoleucine biosynthesis in Paulinella micropora

Class: Amino-acid biosynthesis. Proteins placed by automatic annotation (unreviewed entries).

Sub-pathway: 2-oxobutanoate from L-threonine
Step 1 of 1: threonine ammonia-lyase (EC 4.3.1.19). Genes: ilvA (PMYN1_Chma130, A0A1L5YB88)
  L-threonine = 2-oxobutanoate + NH4(+) [RHEA:22108]

Sub-pathway: L-isoleucine from 2-oxobutanoate
Step 1 of 4: acetolactate synthase (EC 2.2.1.6). Genes: ilvN (PMYN1_Chma878, A0A1L5YAV6), ilvG (PMYN1_Chma819, A0A1L5YD51)
  2 pyruvate + H(+) = (2S)-2-acetolactate + CO2 [RHEA:25249]
Step 3 of 4: dihydroxy-acid dehydratase (EC 4.2.1.9). Genes: ilvD (PMYN1_Chma228, A0A1S6YHP2)
  (2R)-2,3-dihydroxy-3-methylbutanoate = 3-methyl-2-oxobutanoate + H2O [RHEA:24809]
  (2R,3R)-2,3-dihydroxy-3-methylpentanoate = (S)-3-methyl-2-oxopentanoate + H2O [RHEA:27694]
Step 4 of 4: branched-chain-amino-acid transaminase (EC 2.6.1.42). Genes: ilvE (PMYN1_Chma105, A0A1L5YB62)
  L-valine + 2-oxoglutarate = 3-methyl-2-oxobutanoate + L-glutamate [RHEA:24813]
  L-leucine + 2-oxoglutarate = 4-methyl-2-oxopentanoate + L-glutamate [RHEA:18321]
  L-isoleucine + 2-oxoglutarate = (S)-3-methyl-2-oxopentanoate + L-glutamate [RHEA:24801]

Not placed at a step:
Other members. Genes: ilvC (PMYN1_Chma67, A0A1L5YB25)
